One subsystem of Gut microbiome atlas model msp_0653, a genome-scale metabolic model of Muribaculaceae bacterium sp2 (metagenomic species pangenome msp_0653): 5 reactions.
The model file names no subsystems; reactions are grouped by the subsystem or pathway that their identifiers have in BiGG, VMH, KEGG or MetaCyc, so a group may be only a fragment of its pathway.

reaction | equation | compartment | EC | gene rule | PMID
Biotin:CoA ligase (AMP-forming) | PPi + Biotinyl-5-AMP -> ATP + H+ + BIOT | cytosol | 6.2.1.11, 6.3.4.9, 6.3.4.10, 6.3.4.11, 6.3.4.15 | - | -
7,8-Diaminononanoate:carbon-dioxide cyclo-ligase | ATP + CO2 + 7-8-Diaminononanoate -> ADP + Phosphate + 3 H+ + Dethiobiotin | cytosol | 6.3.3.3 | - | -
6-Carboxyhexanoyl-CoA:L-alanine C-carboxyhexanoyltransferase | L-Alanine + H+ + Pimeloyl-CoA -> CoA + CO2 + 8-Amino-7-oxononanoate | cytosol | 2.3.1.47 | - | -
S-Adenosyl-L-methionine:8-amino-7-oxononanoate aminotransferase | 7-8-Diaminononanoate + S-Adenosyl-4-methylthio-2-oxobutanoate -> S-Adenosyl-L-methionine + 8-Amino-7-oxononanoate | cytosol | 2.6.1.62 | - | -
Biotinyl-5'-AMP:apo-[carboxylase] ligase (AMP-forming) | Biotinyl-5-AMP + Apo-[carboxylase] -> AMP + Holo-[carboxylase] | cytosol | 6.3.4.9, 6.3.4.10, 6.3.4.11, 6.3.4.15 | - | -

Subsystem: Biotin metabolism